Pathway: Relaxin signaling pathway - Ornithorhynchus anatinus (platypus)
KEGG pathway oaa04926
Organism: Ornithorhynchus anatinus (platypus) (Eukaryotes > Animals > Mammals > Monotremata)
Projected from a reference pathway through KEGG orthologs, so not all of it need apply to this organism.
Class: Organismal Systems > Endocrine system

Human relaxin-2 ("relaxin"), originally identified as a peptidic hormone of pregnancy, is now known to exert a range of pleiotropic effects including vasodilatory, anti-fibrotic and angiogenic effects in both males and females. It belongs to the so-called relaxin peptide family which includes the insulin-like peptides INSL3 and INSL5, and relaxin-3 (H3) as well as relaxin. INSL3 has clearly defined specialist roles in male and female reproduction, relaxin-3 is primarily a neuropeptide involved in stress and metabolic control, and INSL5 is widely distributed particularly in the gastrointestinal tract. These members of relaxin peptide family exert such effects binding to different kinds of receptors, classified as relaxin family peptide (RXFP) receptors: RXFP1, RXFP2, RXFP3, and RXFP4. These G protein-coupled receptors predominantly bind relaxin, INSL3, relaxin-3, and INSL-5, respectively. RXFP1 activates a wide spectrum of signaling pathways to generate second messengers that include cAMP and nitric oxide, whereas RXFP2 activates a subset of these pathways. Both RXFP3 and RXFP4 inhibit cAMP production, and RXFP3 activate MAP kinases.

Interactions and regulation (reference wiring, genes placed by orthology)
* RFLB activates RXFP1.
* RXFP1 binds GNAO1, GNAS and GNAI1/GNAI3/GNAI2.
* GNAO1 inhibits ADCY5.
* GNAO1 binds GNB1 group (GNB1, GNB2, GNB3, GNB4, GNB5, GNG2, GNG3, GNG4, GNG5, GNG7, GNG8, GNG10, GNG14, GNG12, GNG13, GNGT1, GNGT2, 114813799 [GNG11]).
* ADCY5 activates 3',5'-Cyclic AMP.
* 3',5'-Cyclic AMP activates PRKACB/PRKACA.
* PRKACB/PRKACA activates CREB1 group (CREB1, ATF2, ATF4, CREB3L3, CREB3L2, CREB3L1, CREB3, CREB5, ATF6B) and NFKBIA by phosphorylation.
* CREB1 group induces expression of VEGFA/VEGFD/VEGFC.
* NFKBIA dissociates from NFKB1/RELA.
* NFKB1/RELA induces expression of VEGFA/VEGFD/VEGFC, NOS2 and MMP2/103166153 [MMP2].
* GNB1 group activates PIK3CB group (PIK3CB, PIK3CA, PIK3CD, PIK3R2, PIK3R3, PIK3R1).
* PIK3CB group activates Phosphatidylinositol-3,4,5-trisphosphate.
* PIK3CB group indirectly activates RAF1.
* Phosphatidylinositol-3,4,5-trisphosphate activates AKT3/AKT1/AKT2 and PRKCZ.
* PRKCZ indirectly activates ADCY5.
* AKT3/AKT1/AKT2 activates NOS3 by phosphorylation.
* NOS3 activates Nitric oxide.
* Nitric oxide indirectly induces expression of 100078975 [MMP1], MMP2/103166153 [MMP2] and 100078901 [MMP13]/100078875 [MMP13].
* RAF1 activates MAP2K1/MAP2K2 by phosphorylation.
* MAP2K1/MAP2K2 activates MAPK1/MAPK3 by phosphorylation.
* MAPK1/MAPK3 indirectly induces expression of VEGFA/VEGFD/VEGFC, MMP2/103166153 [MMP2] and NOS1.
* GNAS activates ADCY5.
* GNAS binds GNB1 group.
* GNAI1/GNAI3/GNAI2 binds GNB1 group.
* MMP2/103166153 [MMP2] activates EDN1.
* EDN1 activates EDNRB/100084359 [EDNRB].
* EDNRB/100084359 [EDNRB] binds GNAO1 and GNAI1/GNAI3/GNAI2.
* NOS1 activates Nitric oxide.
* NOS2 activates Nitric oxide.
* TGFB1 activates the complex of TGFBR1 + TGFBR2.
* RFLB activates RXFP2.
* RXFP2 binds GNAO1 and GNAS.
* GNAO1 inhibits ADCY1 group (ADCY1, ADCY2, ADCY3, ADCY4, ADCY5, ADCY6, ADCY7, ADCY8, ADCY9).
* ADCY1 group activates 3',5'-Cyclic AMP.
* GNAS activates ADCY1 group.
* RLN3 activates RXFP3.
* RXFP3 binds GNAO1, GNAI1/GNAI3/GNAI2 and ARRB1/ARRB2.
* RXFP3 indirectly activates EGFR.
* GNB1 group activates PLCB1 group (PLCB1, PLCB4, PLCB3, PLCB2).
* PLCB1 group indirectly activates PRKCA.
* PRKCA indirectly activates NFKBIA.
* PRKCA activates MAP2K4/MAP2K7 and HRAS/KRAS/NRAS.
* HRAS/KRAS/NRAS activates RAF1.
* MAPK1/MAPK3 activates FOS.
* MAP2K4/MAP2K7 activates MAPK13 group (MAPK13, MAPK11, MAPK14, MAPK12) and MAPK9/MAPK8/MAPK10 by phosphorylation.
* MAPK9/MAPK8/MAPK10 activates FOS by phosphorylation.
* MAPK13 group activates FOS by phosphorylation.
* PIK3CB group activates SRC.
* SRC activates SHC1/SHC2.
* SHC1/SHC2 activates SOS2/SOS1.
* SOS2/SOS1 activates HRAS/KRAS/NRAS.
* GNAI1/GNAI3/GNAI2 inhibits ADCY1 group.
* EGFR activates GRB2.
* GRB2 activates SHC1/SHC2.
* GNA15 activates PLCB1 group.
* PLCB1 group activates D-myo-Inositol 1,4,5-trisphosphate and Diacylglycerol.

Genes
* RFLB (100074095): relaxin family locus B precursor [K21998]
* RXFP1 (100091007): relaxin/insulin-like family peptide receptor 1 [K04306]
* GNAO1 (100079602): guanine nucleotide-binding protein G(o) subunit alpha isoform X1 [K04534]
* GNAI1 (100075665): guanine nucleotide-binding protein G(i) subunit alpha-1-like [K04630]
* GNAI3 (100089995): guanine nucleotide-binding protein G(k) subunit alpha-like [K04630]
* GNAI2 (100077742): guanine nucleotide-binding protein G(i) subunit alpha-2 isoform X1 [K04630]
* GNAS (100080392): guanine nucleotide-binding protein G(s) subunit alpha-like [K04632]
* GNB1 (100077049): guanine nucleotide binding protein (G protein), beta polypeptide 1 [K04536]
* GNB2 (114807890): guanine nucleotide-binding protein G(I)/G(S)/G(T) subunit beta-2 [K04537]
* GNB3 (100090311): guanine nucleotide-binding protein G(I)/G(S)/G(T) subunit beta-3-like [K07825]
* GNB4 (100073829): guanine nucleotide binding protein (G protein), beta polypeptide 4 [K04538]
* GNB5 (100081114): guanine nucleotide-binding protein subunit beta-5-like [K04539]
* GNG2 (100084993): guanine nucleotide-binding protein G(I)/G(S)/G(O) subunit gamma-2-like [K07826]
* GNG3 (100082845): guanine nucleotide-binding protein G(I)/G(S)/G(O) subunit gamma-3-like [K04540]
* GNG4 (114805646): guanine nucleotide-binding protein G(I)/G(S)/G(O) subunit gamma-4 [K04541]
* GNG5 (100092247): guanine nucleotide-binding protein G(I)/G(S)/G(O) subunit gamma-5-like [K04542]
* GNG7 (100076953): guanine nucleotide-binding protein G(I)/G(S)/G(O) subunit gamma-7-like [K04543]
* GNG8 (100088135): guanine nucleotide-binding protein G(I)/G(S)/G(O) subunit gamma-8 [K04544]
* GNG10 (100081252): guanine nucleotide binding protein (G protein), gamma 10 [K04545]
* 114813799: guanine nucleotide-binding protein G(I)/G(S)/G(O) subunit gamma-11 [K04546]
* GNG14 (100078907): guanine nucleotide-binding protein G(I)/G(S)/G(O) subunit gamma-12-like [K04347]
* GNG12 (100081920): guanine nucleotide-binding protein G(I)/G(S)/G(O) subunit gamma-12-like [K04347]
* GNG13 (100085219): guanine nucleotide-binding protein G(I)/G(S)/G(O) subunit gamma-13-like [K04547]
* GNGT1 (100077961): guanine nucleotide-binding protein G(T) subunit gamma-T1-like [K04548]
* GNGT2 (114815157): guanine nucleotide-binding protein G(I)/G(S)/G(O) subunit gamma-T2 [K04549]
* ADCY5 (114811232): adenylate cyclase type 5 [K08045; EC 4.6.1.1]
* PRKACB (100078846): cAMP-dependent protein kinase catalytic subunit alpha-like [K04345; EC 2.7.11.11]
* PRKACA (100088079): cAMP-dependent protein kinase catalytic subunit alpha-like [K04345; EC 2.7.11.11]
* CREB1 (100093310): cyclic AMP-responsive element-binding protein 1-like [K05870]
* ATF2 (100077942): activating transcription factor 2 [K04450]
* ATF4 (100089902): cyclic AMP-dependent transcription factor ATF-4-like [K04374]
* CREB3L3 (100078176): cyclic AMP-responsive element-binding protein 3-like protein 3-like [K09048]
* CREB3L2 (100092528): cyclic AMP-responsive element-binding protein 3-like protein 2-like [K09048]
* CREB3L1 (100076562): cyclic AMP-responsive element-binding protein 3-like protein 1-like [K09048]
* CREB3 (103165821): cyclic AMP-responsive element-binding protein 3 [K09048]
* CREB5 (100080655): cyclic AMP-responsive element-binding protein 5-like [K09047]
* ATF6B (100080771): cyclic AMP-dependent transcription factor ATF-6 beta-like [K09049]
* VEGFA (100077009): vascular endothelial growth factor A-like [K05448]
* VEGFD (100082290): vascular endothelial growth factor D-like [K05449]
* VEGFC (100084886): vascular endothelial growth factor C [K05449]
* NFKBIA (100090081): NF-kappa-B inhibitor alpha-like [K04734]
* NFKB1 (100083819): nuclear factor NF-kappa-B p105 subunit-like [K02580]
* RELA (100074633): transcription factor p65-like [K04735]
* NOS2 (100075386): nitric oxide synthase 2, inducible [K13241; EC 1.14.13.39]
* PIK3CB (100086270): phosphatidylinositol-4,5-bisphosphate 3-kinase, catalytic subunit beta [K00922; EC 2.7.1.153]
* PIK3CA (100073788): phosphatidylinositol-4 [K00922; EC 2.7.1.153]
* PIK3CD (100074273): phosphatidylinositol 4,5-bisphosphate 3-kinase catalytic subunit delta isoform isoform X1 [K00922; EC 2.7.1.153]
* PIK3R2 (100080187): phosphoinositide-3-kinase, regulatory subunit 2 (beta) [K02649]
* PIK3R3 (100082075): phosphatidylinositol 3-kinase regulatory subunit gamma-like [K02649]
* PIK3R1 (103167126): phosphatidylinositol 3-kinase regulatory subunit alpha [K02649]
* PRKCZ (100089779): protein kinase C zeta type-like [K18952; EC 2.7.11.13]
* RAF1 (100089456): RAF proto-oncogene serine/threonine-protein kinase-like [K04366; EC 2.7.11.1]
* MAP2K1 (100080362): dual specificity mitogen-activated protein kinase kinase 1-like [K04368; EC 2.7.12.2]
* MAP2K2 (100087942): dual specificity mitogen-activated protein kinase kinase 2-like [K04369; EC 2.7.12.2]
* MAPK1 (100085480): mitogen-activated protein kinase 1-like [K04371; EC 2.7.11.24]
* MAPK3 (100086487): mitogen-activated protein kinase 3 [K04371; EC 2.7.11.24]
* MMP2 (100077120): matrix metallopeptidase 2 (gelatinase A, 72kDa gelatinase, 72kDa type IV collagenase) [K01398; EC 3.4.24.24]
* 103166153: epididymal sperm-binding protein 1-like [K01398; EC 3.4.24.24]
* AKT3 (100083320): RAC-gamma serine/threonine-protein kinase-like [K04456; EC 2.7.11.1]
* AKT1 (100081473): RAC-alpha serine/threonine-protein kinase-like [K04456; EC 2.7.11.1]
* AKT2 (100090267): RAC-beta serine/threonine-protein kinase isoform X2 [K04456; EC 2.7.11.1]
* NOS3 (100091599): nitric oxide synthase 3 (endothelial cell) [K13242; EC 1.14.13.39]
* NOS1 (100093259): LOW QUALITY PROTEIN: nitric oxide synthase, brain [K13240; EC 1.14.13.39]
* EDN1 (100084367): endothelin-1-like [K16366]
* 100084359: endothelin B receptor-like [K04198]
* EDNRB (103170233): endothelin receptor type B [K04198]
* 100078975: interstitial collagenase-like [K01388; EC 3.4.24.7]
* 100078901: collagenase 3-like [K07994; EC 3.4.24.-]
* 100078875: collagenase 3-like isoform X1 [K07994; EC 3.4.24.-]
* TGFB1 (114812005): transforming growth factor beta-1 proprotein [K13375]
* TGFBR1 (100092358): TGF-beta receptor type-1-like [K04674; EC 2.7.11.30]
* TGFBR2 (100076965): transforming growth factor, beta receptor II (70/80kDa) [K04388; EC 2.7.11.30]
* ACTA2 (100074413): actin, alpha 2, smooth muscle, aorta [K12313]
* COL1A2 (100681278): collagen alpha-2(I) chain-like [K06236]
* COL27A1 (100078516): collagen alpha-1(XXVII) chain-like [K06236]
* COL1A1 (100079519): collagen alpha-1(I) chain [K06236]
* COL3A1 (100080810): collagen, type III, alpha 1 [K06236, K19720]
* COL4A1 (100084401): collagen alpha-1(IV) chain-like [K06237]
* COL4A4 (100073948): collagen, type IV, alpha 4 [K06237]
* COL4A2 (100084415): collagen alpha-2(IV) chain-like [K06237]
* COL4A5 (100078067): uncharacterized LOC100078067 [K06237]
* COL4A6 (100078102): collagen alpha-6(IV) chain [K06237]
* COL4A3 (103170730): collagen alpha-3(IV) chain isoform X1 [K06237]
* RXFP2 (100079745): relaxin receptor 2-like [K04307]
* RLN3 (100078305): relaxin-3 precursor [K22000]
* RXFP3 (100088566): relaxin-3 receptor 1 [K08397]
* ADCY1 (103168601): LOW QUALITY PROTEIN: adenylate cyclase type 1 [K08041; EC 4.6.1.1]
* ADCY2 (100089708): adenylate cyclase 2 (brain) [K08042; EC 4.6.1.1]
* ADCY3 (100085901): adenylate cyclase 3 [K08043; EC 4.6.1.1]
* ADCY4 (103168714): adenylate cyclase type 4 isoform X1 [K08044; EC 4.6.1.1]
* ADCY6 (100081118): adenylate cyclase type 6-like [K08046; EC 4.6.1.1]
* ADCY7 (100076221): adenylate cyclase type 7-like [K08047; EC 4.6.1.1]
* ADCY8 (100077908): adenylate cyclase 8 (brain) [K08048; EC 4.6.1.1]
* ADCY9 (100080569): adenylate cyclase type 9-like [K08049; EC 4.6.1.1]
* PLCB1 (100078508): 1-phosphatidylinositol-4 [K05858; EC 3.1.4.11]
* PLCB4 (100084272): 1-phosphatidylinositol 4,5-bisphosphate phosphodiesterase beta-4 isoform X1 [K05858; EC 3.1.4.11]
* PLCB3 (100081349): 1-phosphatidylinositol 4,5-bisphosphate phosphodiesterase beta-3 [K05858; EC 3.1.4.11]
* PLCB2 (100086536): 1-phosphatidylinositol 4,5-bisphosphate phosphodiesterase beta-2 [K05858; EC 3.1.4.11]
* PRKCA (100079107): protein kinase C alpha type-like [K02677; EC 2.7.11.13]
* MAP2K4 (100091407): dual specificity mitogen-activated protein kinase kinase 4-like [K04430; EC 2.7.12.2]
* MAP2K7 (100089737): dual specificity mitogen-activated protein kinase kinase 7 isoform X3 [K04431; EC 2.7.12.2]
* MAPK13 (100078507): mitogen-activated protein kinase 13-like [K04441; EC 2.7.11.24]
* MAPK11 (100091330): mitogen-activated protein kinase 11-like [K04441; EC 2.7.11.24]
* MAPK14 (100092264): mitogen-activated protein kinase 14 isoform X1 [K04441; EC 2.7.11.24]
* MAPK12 (100093026): mitogen-activated protein kinase 12-like [K04441; EC 2.7.11.24]
* MAPK9 (100073424): mitogen-activated protein kinase 9 [K04440; EC 2.7.11.24]
* MAPK8 (100076033): mitogen-activated protein kinase 8 [K04440; EC 2.7.11.24]
* MAPK10 (100082590): uncharacterized LOC100082590 [K04440; EC 2.7.11.24]
* FOS (100075021): proto-oncogene c-Fos-like [K04379]
* HRAS (114809992): GTPase HRas [K02833]
* KRAS (100085430): GTPase KRas-like [K07827]
* NRAS (100074671): GTPase NRas [K07828]
* SRC (107547224): proto-oncogene tyrosine-protein kinase Src isoform X1 [K05704; EC 2.7.10.2]
* SHC1 (114808180): SHC-transforming protein 1 [K06279]
* SHC2 (100081397): SHC-transforming protein 2-like [K06279, K17447]
* SOS2 (100084645): son of sevenless homolog 2 (Drosophila) [K03099]
* SOS1 (100078989): son of sevenless homolog 1 (Drosophila) [K03099]
* ARRB1 (100086715): beta-arrestin-1-like [K04439]
* ARRB2 (100084244): beta-arrestin-1-like [K04439]
* EGFR (100075894): epidermal growth factor receptor [K04361; EC 2.7.10.1]
* GRB2 (100075806): growth factor receptor-bound protein 2-B-like [K04364]
* GNA15 (100085240): guanine nucleotide-binding protein subunit alpha-15-like [K04637]

Compounds on the reference map, across all species
Calcium cation; Diacylglycerol; Nitric oxide; 3',5'-Cyclic AMP; D-myo-Inositol 1,4,5-trisphosphate; Phosphatidylinositol-3,4,5-trisphosphate

Related pathways
* MAPK signaling pathway; Calcium signaling pathway; cAMP signaling pathway; NF-kappa B signaling pathway; PI3K-Akt signaling pathway; Vascular smooth muscle contraction; TGF-beta signaling pathway; VEGF signaling pathway
